L-arginine biosynthesis in Rhodohalobacter mucosus

Class: Amino-acid biosynthesis. Proteins placed by automatic annotation (unreviewed entries).

Sub-pathway: N(2)-acetyl-L-ornithine from L-glutamate
Step 1 of 4: amino-acid N-acetyltransferase (EC 2.3.1.1); glutamate N-acetyltransferase (EC 2.3.1.35). Genes: argJ (DDZ15_05125, A0A316TX68)
  L-glutamate + acetyl-CoA = N-acetyl-L-glutamate + CoA + H(+) [RHEA:24292]
  N(2)-acetyl-L-ornithine + L-glutamate = N-acetyl-L-glutamate + L-ornithine [RHEA:15349]
Step 2 of 4: acetylglutamate kinase (EC 2.7.2.8). Genes: argB (DDZ15_05110, A0A316TU60)
  N-acetyl-L-glutamate + ATP = N-acetyl-L-glutamyl 5-phosphate + ADP [RHEA:14629]
Step 3 of 4: N-acetyl-gamma-glutamyl-phosphate reductase (EC 1.2.1.38). Genes: argC (DDZ15_05120, A0A316TRE9)
  N-acetyl-L-glutamate 5-semialdehyde + phosphate + NADP(+) = N-acetyl-L-glutamyl 5-phosphate + NADPH + H(+) [RHEA:21588]
Step 4 of 4: acetylornithine transaminase (EC 2.6.1.11). Genes: argD (DDZ15_05115, A0A316TX43)
  N(2)-acetyl-L-ornithine + 2-oxoglutarate = N-acetyl-L-glutamate 5-semialdehyde + L-glutamate [RHEA:18049]

Sub-pathway: carbamoyl phosphate from bicarbonate
Step 1 of 1: carbamoyl-phosphate synthase (glutamine-hydrolyzing) (EC 6.3.5.5). Genes: carA (DDZ15_13525, A0A316TM02)
  hydrogencarbonate + L-glutamine + 2 ATP + H2O = carbamoyl phosphate + L-glutamate + 2 ADP + phosphate + 2 H(+) [RHEA:18633]
  L-glutamine + H2O = L-glutamate + NH4(+) [RHEA:15889]

Sub-pathway: L-arginine from L-ornithine and carbamoyl phosphate
Step 2 of 3: argininosuccinate synthase (EC 6.3.4.5). Genes: argG (DDZ15_02905, A0A316TXL5)
  L-citrulline + L-aspartate + ATP = 2-(N(omega)-L-arginino)succinate + AMP + diphosphate + H(+) [RHEA:10932]
Step 3 of 3: argininosuccinate lyase (EC 4.3.2.1). Genes: argH (DDZ15_02895, A0A316U3F9)
  2-(N(omega)-L-arginino)succinate = fumarate + L-arginine [RHEA:24020]
